Protein lipoylation via exogenous pathway in Secundilactobacillus malefermentans

Class: Protein modification. Proteins placed by automatic annotation (unreviewed entries).

Sub-pathway: protein N(6)-(lipoyl)lysine from lipoate
Step 1 of 2: lipoate--protein ligase (EC 6.3.1.20). Genes: C5L31_001701 (A0A4R5NKN0), C5L31_000542 (A0A4R5NQN1), C5L31_000541 (A0A4R5NQP5)
  L-lysyl-[lipoyl-carrier protein] + (R)-lipoate + ATP = N(6)-[(R)-lipoyl]-L-lysyl-[lipoyl-carrier protein] + AMP + diphosphate + H(+) [RHEA:49288]
